Riboflavin biosynthesis in Pantoea cypripedii

Class: Cofactor biosynthesis. Proteins placed by automatic annotation (unreviewed entries).

Sub-pathway: 2-hydroxy-3-oxobutyl phosphate from D-ribulose 5-phosphate
Step 1 of 1: 3,4-dihydroxy-2-butanone-4-phosphate synthase (EC 4.1.99.12). Genes: ribB (HA50_17480, A0A1X1EYE4)
  D-ribulose 5-phosphate = (2S)-2-hydroxy-3-oxobutyl phosphate + formate + H(+) [RHEA:18457]

Sub-pathway: 5-amino-6-(D-ribitylamino)uracil from GTP
Step 1 of 4: GTP cyclohydrolase II (EC 3.5.4.25). Genes: ribA (HA50_10485, A0A1X1EUY9)
  GTP + 4 H2O = 2,5-diamino-6-hydroxy-4-(5-phosphoribosylamino)-pyrimidine + formate + 2 phosphate + 3 H(+) [RHEA:23704]
Step 2 of 4: diaminohydroxyphosphoribosylaminopyrimidine deaminase (EC 3.5.4.26); 5-amino-6-(5-phosphoribosylamino)uracil reductase (EC 1.1.1.193). Genes: HA50_04580 (A0A1X1ERR4)
  2,5-diamino-6-hydroxy-4-(5-phosphoribosylamino)-pyrimidine + H2O + H(+) = 5-amino-6-(5-phospho-D-ribosylamino)uracil + NH4(+) [RHEA:21868]
  5-amino-6-(5-phospho-D-ribitylamino)uracil + NADP(+) = 5-amino-6-(5-phospho-D-ribosylamino)uracil + NADPH + H(+) [RHEA:17845]

Sub-pathway: riboflavin from 2-hydroxy-3-oxobutyl phosphate and 5-amino-6-(D-ribitylamino)uracil
Step 1 of 2: 6,7-dimethyl-8-ribityllumazine synthase (EC 2.5.1.78). Genes: ribH (HA50_23415, A0A1X1EKT0), ribH (HA50_04585, A0A1X1ES35)
  (2S)-2-hydroxy-3-oxobutyl phosphate + 5-amino-6-(D-ribitylamino)uracil = 6,7-dimethyl-8-(1-D-ribityl)lumazine + phosphate + 2 H2O + H(+) [RHEA:26152]
Step 2 of 2: riboflavin synthase (EC 2.5.1.9). Genes: HA50_08700 (A0A1X1EU02)
  2 6,7-dimethyl-8-(1-D-ribityl)lumazine + H(+) = 5-amino-6-(D-ribitylamino)uracil + riboflavin [RHEA:20772]
